Fatty acid elongation in Kluyveromyces marxianus
Subsystem of ecModel_batch (Yeast-Species-GEMs, ec_Kluyveromyces_marxianus_GEM), a genome-scale metabolic model of Kluyveromyces marxianus. It holds 52 reactions and 7 genes.

- decanoyl-CoA + H2O => CoA + decanoate + H+ in the peroxisome. peroxisomal acyl-CoA thioesterase (EC 3.1.2.2), encoded by TES1.
- H2O + lauroyl-CoA => CoA + H+ + laurate in the peroxisome. peroxisomal acyl-CoA thioesterase (EC 3.1.2.2), encoded by TES1.
- H2O + palmitoyl-CoA => CoA + H+ + palmitate in the peroxisome. peroxisomal acyl-CoA thioesterase (EC 3.1.2.2), encoded by TES1.
- H2O + myristoyl-CoA => CoA + H+ + myristate in the peroxisome. peroxisomal acyl-CoA thioesterase (EC 3.1.2.2), encoded by TES1.
- H2O + stearoyl-CoA => CoA + H+ + stearate in the peroxisome. peroxisomal acyl-CoA thioesterase (EC 3.1.2.2), encoded by TES1.
- H2O + octanoyl-CoA => CoA + H+ + octanoate in the peroxisome. peroxisomal acyl-CoA thioesterase (EC 3.1.2.2), encoded by TES1.
- H+ + NADPH + trans-but-2-enoyl-ACP => NADP(+) + butanoyl-ACP in the mitochondrion. enoyl-ACP reductase (butanoyl-ACP) (EC 1.3.1.104), encoded by ETR1.
- H+ + NADPH + trans-hex-2-enoyl-ACP => NADP(+) + hexanoyl-ACP in the mitochondrion. enoyl-ACP reductase (hexanoyl-ACP) (EC 1.3.1.104), encoded by ETR1.
- H+ + NADPH + trans-oct-2-enoyl-ACP => NADP(+) + octanoyl-ACP in the mitochondrion. enoyl-ACP reductase (octanoyl-ACP) (EC 1.3.1.104), encoded by ETR1.
- H2O + butanoyl-CoA => CoA + H+ + butyrate in the peroxisome. peroxisomal acyl-CoA thioesterase (4:0) (EC 3.1.2.2), encoded by TES1.
- H2O + hexanoyl-CoA => CoA + H+ + hexanoate in the peroxisome. peroxisomal acyl-CoA thioesterase (6:0) (EC 3.1.2.2), encoded by TES1.
- H2O + palmitoleoyl-CoA(4-) => CoA + H+ + palmitoleate in the peroxisome. peroxisomal acyl-CoA thioesterase (16:1) (EC 3.1.2.2), encoded by TES1.
- H2O + oleoyl-CoA => CoA + H+ + oleate in the peroxisome. peroxisomal acyl-CoA thioesterase (18:1) (EC 3.1.2.2), encoded by TES1.
- H+ [endoplasmic reticulum membrane] + 3-oxotetradecanoyl-CoA [endoplasmic reticulum membrane] + NADPH [endoplasmic reticulum membrane] + 7.5689e-05 prot_W0T7P9 [cytoplasm] => NADP(+) [endoplasmic reticulum membrane] + (S)-3-hydroxytetradecanoyl-CoA [endoplasmic reticulum membrane]. B-ketoacyl-CoA reductase ((S)-3-hydroxytetradecanoyl-CoA) (No1), encoded by IFA38.
- (S)-3-hydroxytetradecanoyl-CoA [endoplasmic reticulum membrane] + 1.382e-10 prot_W0T8S9 [cytoplasm] => H2O [endoplasmic reticulum membrane] + trans-tetradec-2-enoyl-CoA [endoplasmic reticulum membrane]. B-hydroxyacyl-CoA dehydratase (trans-tetradec-2-enoyl-CoA) (No1), encoded by PHS1.
- H+ + NADPH + trans-tetradec-2-enoyl-CoA => myristoyl-CoA + NADP(+) in the endoplasmic reticulum membrane. trans-2-enoyl-CoA reductase (n-C14:0CoA) (EC 1.3.1.93), encoded by TSC13.
- H2O [endoplasmic reticulum membrane] + trans-tetradec-2-enoyl-CoA [endoplasmic reticulum membrane] + 1.382e-10 prot_W0T8S9 [cytoplasm] => (S)-3-hydroxytetradecanoyl-CoA [endoplasmic reticulum membrane]. B-hydroxyacyl-CoA dehydratase (trans-tetradec-2-enoyl-CoA) (reversible) (No1), encoded by PHS1.
- H+ [endoplasmic reticulum membrane] + 3-oxopalmitoyl-CoA [endoplasmic reticulum membrane] + NADPH [endoplasmic reticulum membrane] + 7.5689e-05 prot_W0T7P9 [cytoplasm] => NADP(+) [endoplasmic reticulum membrane] + (S)-3-hydroxypalmitoyl-CoA [endoplasmic reticulum membrane]. B-ketoacyl-CoA reductase ((S)-3-hydroxypalmitoyl-CoA) (No1), encoded by IFA38.
- (S)-3-hydroxypalmitoyl-CoA [endoplasmic reticulum membrane] + 1.382e-10 prot_W0T8S9 [cytoplasm] => H2O [endoplasmic reticulum membrane] + trans-hexadec-2-enoyl-CoA [endoplasmic reticulum membrane]. B-hydroxyacyl-CoA dehydratase (trans-hexadec-2-enoyl-CoA) (No1), encoded by PHS1.
- H+ + NADPH + trans-hexadec-2-enoyl-CoA => palmitoyl-CoA + NADP(+) in the endoplasmic reticulum membrane. trans-2-enoyl-CoA reductase (n-C16:0CoA) (EC 1.3.1.93), encoded by TSC13.
- malonyl-CoA [endoplasmic reticulum membrane] + H+ [endoplasmic reticulum membrane] + palmitoyl-CoA [endoplasmic reticulum membrane] + 0.00010288 prot_W0T4N5 [cytoplasm] => CO2 [endoplasmic reticulum membrane] + CoA [endoplasmic reticulum membrane] + 3-oxooctadecanoyl-CoA [endoplasmic reticulum membrane]. elongase II (3-oxooctadecanoyl-CoA) (No1), encoded by ELO2.
- H+ [endoplasmic reticulum membrane] + 3-oxooctadecanoyl-CoA [endoplasmic reticulum membrane] + NADPH [endoplasmic reticulum membrane] + 7.5689e-05 prot_W0T7P9 [cytoplasm] => NADP(+) [endoplasmic reticulum membrane] + 3-hydroxyoctadecanoyl-CoA [endoplasmic reticulum membrane]. B-ketoacyl-CoA reductase (3-hydroxyoctadecanoyl-CoA) (No1), encoded by IFA38.
- 3-hydroxyoctadecanoyl-CoA [endoplasmic reticulum membrane] + 1.382e-10 prot_W0T8S9 [cytoplasm] => H2O [endoplasmic reticulum membrane] + trans-octadec-2-enoyl-CoA [endoplasmic reticulum membrane]. B-hydroxyacyl-CoA dehydratase (trans-octadec-2-enoyl-CoA) (No1), encoded by PHS1.
- H+ + NADPH + trans-octadec-2-enoyl-CoA => stearoyl-CoA + NADP(+) in the endoplasmic reticulum membrane. trans-2-enoyl-CoA reductase (n-C18:0CoA) (EC 1.3.1.93), encoded by TSC13.
- malonyl-CoA + H+ + stearoyl-CoA => pmet_r_2157 in the endoplasmic reticulum membrane. elongase II or III (3-oxoicosanoyl-CoA) (arm), encoded by ELO2 or ELO3.
- 0.00010288 prot_W0T4N5 [cytoplasm] + pmet_r_2157 [endoplasmic reticulum membrane] => CO2 [endoplasmic reticulum membrane] + CoA [endoplasmic reticulum membrane] + 3-oxoicosanoyl-CoA [endoplasmic reticulum membrane]. elongase II or III (3-oxoicosanoyl-CoA) (No1), encoded by ELO2.
- H+ [endoplasmic reticulum membrane] + 3-oxoicosanoyl-CoA [endoplasmic reticulum membrane] + NADPH [endoplasmic reticulum membrane] + 7.5689e-05 prot_W0T7P9 [cytoplasm] => NADP(+) [endoplasmic reticulum membrane] + 3-hydroxyicosanoyl-CoA [endoplasmic reticulum membrane]. B-ketoacyl-CoA reductase (3-hydroxyicosanoyl-CoA) (No1), encoded by IFA38.
- 3-hydroxyicosanoyl-CoA [endoplasmic reticulum membrane] + 1.382e-10 prot_W0T8S9 [cytoplasm] => H2O [endoplasmic reticulum membrane] + trans-icos-2-enoyl-CoA [endoplasmic reticulum membrane]. B-hydroxyacyl-CoA dehydratase (trans-icos-2-enoyl-CoA) (No1), encoded by PHS1.
- H+ + NADPH + trans-icos-2-enoyl-CoA => icosanoyl-CoA + NADP(+) in the endoplasmic reticulum membrane. trans-2-enoyl-CoA reductase (n-C20:0CoA) (EC 1.3.1.93), encoded by TSC13.
- malonyl-CoA + H+ + icosanoyl-CoA => pmet_r_2158 in the endoplasmic reticulum membrane. elongase II or III (3-oxodocosanoyl-CoA) (arm), encoded by ELO2 or ELO3.
- 0.00010288 prot_W0T4N5 [cytoplasm] + pmet_r_2158 [endoplasmic reticulum membrane] => CO2 [endoplasmic reticulum membrane] + CoA [endoplasmic reticulum membrane] + 3-oxodocosanoyl-CoA [endoplasmic reticulum membrane]. elongase II or III (3-oxodocosanoyl-CoA) (No1), encoded by ELO2.
- H+ [endoplasmic reticulum membrane] + 3-oxodocosanoyl-CoA [endoplasmic reticulum membrane] + NADPH [endoplasmic reticulum membrane] + 7.5689e-05 prot_W0T7P9 [cytoplasm] => NADP(+) [endoplasmic reticulum membrane] + 3-hydroxydocosanoyl-CoA [endoplasmic reticulum membrane]. B-ketoacyl-CoA reductase (3-hydroxydocosanoyl-CoA) (No1), encoded by IFA38.
- 3-hydroxydocosanoyl-CoA [endoplasmic reticulum membrane] + 1.382e-10 prot_W0T8S9 [cytoplasm] => H2O [endoplasmic reticulum membrane] + trans-docos-2-enoyl-CoA [endoplasmic reticulum membrane]. B-hydroxyacyl-CoA dehydratase (trans-docos-2-enoyl-CoA) (No1), encoded by PHS1.
- H+ + NADPH + trans-docos-2-enoyl-CoA => docosanoyl-CoA + NADP(+) in the endoplasmic reticulum membrane. trans-2-enoyl-CoA reductase (n-C22:0CoA) (EC 1.3.1.93), encoded by TSC13.
- malonyl-CoA + H+ + docosanoyl-CoA => pmet_r_2159 in the endoplasmic reticulum membrane. elongase II or III (3-oxotetracosanoyl-CoA) (arm), encoded by ELO2 or ELO3.
- 0.00010288 prot_W0T4N5 [cytoplasm] + pmet_r_2159 [endoplasmic reticulum membrane] => CO2 [endoplasmic reticulum membrane] + CoA [endoplasmic reticulum membrane] + 3-oxotetracosanoyl-CoA [endoplasmic reticulum membrane]. elongase II or III (3-oxotetracosanoyl-CoA) (No1), encoded by ELO2.
- H+ [endoplasmic reticulum membrane] + 3-oxotetracosanoyl-CoA [endoplasmic reticulum membrane] + NADPH [endoplasmic reticulum membrane] + 7.5689e-05 prot_W0T7P9 [cytoplasm] => NADP(+) [endoplasmic reticulum membrane] + 3-hydroxytetracosanoyl-CoA [endoplasmic reticulum membrane]. B-ketoacyl-CoA reductase (3-hydroxytetracosanoyl-CoA) (No1), encoded by IFA38.
- 3-hydroxytetracosanoyl-CoA [endoplasmic reticulum membrane] + 1.382e-10 prot_W0T8S9 [cytoplasm] => H2O [endoplasmic reticulum membrane] + trans-tetracos-2-enoyl-CoA [endoplasmic reticulum membrane]. B-hydroxyacyl-CoA dehydratase (trans-tetracos-2-enoyl-CoA) (No1), encoded by PHS1.
- H+ + NADPH + trans-tetracos-2-enoyl-CoA => tetracosanoyl-CoA + NADP(+) in the endoplasmic reticulum membrane. trans-2-enoyl-CoA reductase (n-C24:0CoA) (EC 1.3.1.93), encoded by TSC13.
- malonyl-CoA [endoplasmic reticulum membrane] + H+ [endoplasmic reticulum membrane] + tetracosanoyl-CoA [endoplasmic reticulum membrane] + 0.00010288 prot_W0TBZ3 [cytoplasm] => CO2 [endoplasmic reticulum membrane] + CoA [endoplasmic reticulum membrane] + 3-oxohexacosanoyl-CoA [endoplasmic reticulum membrane]. elongase III (3-oxohexacosanoyl-CoA) (No1), encoded by ELO3.
- H+ [endoplasmic reticulum membrane] + 3-oxohexacosanoyl-CoA [endoplasmic reticulum membrane] + NADPH [endoplasmic reticulum membrane] + 7.5689e-05 prot_W0T7P9 [cytoplasm] => NADP(+) [endoplasmic reticulum membrane] + (S)-3-hydroxyhexacosanoyl-CoA [endoplasmic reticulum membrane]. B-ketoacyl-CoA reductase ((S)-3-hydroxyhexacosanoyl-CoA) (No1), encoded by IFA38.
- (S)-3-hydroxyhexacosanoyl-CoA [endoplasmic reticulum membrane] + 1.382e-10 prot_W0T8S9 [cytoplasm] => H2O [endoplasmic reticulum membrane] + trans-hexacos-2-enoyl-CoA [endoplasmic reticulum membrane]. B-hydroxyacyl-CoA dehydratase (trans-hexacos-2-enoyl-CoA) (No1), encoded by PHS1.
- H+ + NADPH + trans-hexacos-2-enoyl-CoA => NADP(+) + hexacosanoyl-CoA in the endoplasmic reticulum membrane. trans-2-enoyl-CoA reductase (n-C26:0CoA) (EC 1.3.1.93), encoded by TSC13.
- H2O [endoplasmic reticulum membrane] + trans-hexacos-2-enoyl-CoA [endoplasmic reticulum membrane] + 1.382e-10 prot_W0T8S9 [cytoplasm] => (S)-3-hydroxyhexacosanoyl-CoA [endoplasmic reticulum membrane]. B-hydroxyacyl-CoA dehydratase (trans-hexacos-2-enoyl-CoA) (reversible) (No1), encoded by PHS1.
- H2O [endoplasmic reticulum membrane] + trans-tetracos-2-enoyl-CoA [endoplasmic reticulum membrane] + 1.382e-10 prot_W0T8S9 [cytoplasm] => 3-hydroxytetracosanoyl-CoA [endoplasmic reticulum membrane]. B-hydroxyacyl-CoA dehydratase (trans-tetracos-2-enoyl-CoA) (reversible) (No1), encoded by PHS1.
- 0.00010288 prot_W0TBZ3 [cytoplasm] + pmet_r_2159 [endoplasmic reticulum membrane] => CO2 [endoplasmic reticulum membrane] + CoA [endoplasmic reticulum membrane] + 3-oxotetracosanoyl-CoA [endoplasmic reticulum membrane]. elongase II or III (3-oxotetracosanoyl-CoA) (No2), encoded by ELO3.
- H2O [endoplasmic reticulum membrane] + trans-docos-2-enoyl-CoA [endoplasmic reticulum membrane] + 1.382e-10 prot_W0T8S9 [cytoplasm] => 3-hydroxydocosanoyl-CoA [endoplasmic reticulum membrane]. B-hydroxyacyl-CoA dehydratase (trans-docos-2-enoyl-CoA) (reversible) (No1), encoded by PHS1.
- 0.00010288 prot_W0TBZ3 [cytoplasm] + pmet_r_2158 [endoplasmic reticulum membrane] => CO2 [endoplasmic reticulum membrane] + CoA [endoplasmic reticulum membrane] + 3-oxodocosanoyl-CoA [endoplasmic reticulum membrane]. elongase II or III (3-oxodocosanoyl-CoA) (No2), encoded by ELO3.
- H2O [endoplasmic reticulum membrane] + trans-icos-2-enoyl-CoA [endoplasmic reticulum membrane] + 1.382e-10 prot_W0T8S9 [cytoplasm] => 3-hydroxyicosanoyl-CoA [endoplasmic reticulum membrane]. B-hydroxyacyl-CoA dehydratase (trans-icos-2-enoyl-CoA) (reversible) (No1), encoded by PHS1.
- pmet_r_2157 [endoplasmic reticulum membrane] + 0.00010288 prot_W0TBZ3 [cytoplasm] => CO2 [endoplasmic reticulum membrane] + CoA [endoplasmic reticulum membrane] + 3-oxoicosanoyl-CoA [endoplasmic reticulum membrane]. elongase II or III (3-oxoicosanoyl-CoA) (No2), encoded by ELO3.
- H2O [endoplasmic reticulum membrane] + trans-octadec-2-enoyl-CoA [endoplasmic reticulum membrane] + 1.382e-10 prot_W0T8S9 [cytoplasm] => 3-hydroxyoctadecanoyl-CoA [endoplasmic reticulum membrane]. B-hydroxyacyl-CoA dehydratase (trans-octadec-2-enoyl-CoA) (reversible) (No1), encoded by PHS1.
- H2O [endoplasmic reticulum membrane] + trans-hexadec-2-enoyl-CoA [endoplasmic reticulum membrane] + 1.382e-10 prot_W0T8S9 [cytoplasm] => (S)-3-hydroxypalmitoyl-CoA [endoplasmic reticulum membrane]. B-hydroxyacyl-CoA dehydratase (trans-hexadec-2-enoyl-CoA) (reversible) (No1), encoded by PHS1.

Genes: TES1, ETR1, TSC13, ELO2, ELO3, IFA38, PHS1